Pathway: Efferocytosis - Theileria parva
KEGG pathway tpv04148
Organism: Theileria parva (Eukaryotes > Protists > Alveolates > Apicomplexans)
Genes are placed on KEGG's reference pathway by orthology. The organism may not use every step.
Class: Cellular Processes > Transport and catabolism

Interactions and regulation (reference wiring, genes placed by orthology)
TP04_0575 [RAB5C] binds TP01_0260 [VPS8] group (TP01_0260 [VPS8], TP02_0730 [VPS11], TP01_1121 [VPS16], TP02_0075 [VPS18], TP04_0639 [VPS33A]).
TP02_0730 [VPS11] group (TP02_0730 [VPS11], TP01_1121 [VPS16], TP02_0075 [VPS18], TP04_0639 [VPS33A], TP01_0217 [VPS39]) binds TP03_0666 [RAB7A].

Genes
TP01_0359: mitogen-activated protein kinase 2 [K04371; EC 2.7.11.24]
TP01_0649: hypothetical protein [K26935]
TP03_0184: hypothetical protein [K26935]
TP04_0575: hypothetical protein [K07889]
TP01_0260: hypothetical protein [K20178]
TP02_0730: hypothetical protein [K20179]
TP01_1121: hypothetical protein [K20180]
TP02_0075: vacuolar sorting protein 18 [K20181]
TP04_0639: vesicle transport protein [K20182]
TP01_0217: hypothetical protein [K20183]
TP03_0666: small GTP-binding protein Rab7 [K07897; EC 3.6.5.2]
TP04_0913: ubiquinol-cytochrome C reductase, iron-sulfur subunit [K00411; EC 7.1.1.8]
